A KEGG organism pathway
Organism: Streptomyces aurantiacus (Prokaryotes > Bacteria > Actinomycetota > Streptomyces)
The steps and any description are KEGG's general ones. This genome's genes are matched to them by orthology.

Reaction sequence 1:
1) alpha-D-Glucose => alpha-D-Glucose 6-phosphate. ATP + alpha-D-Glucose <=> ADP + alpha-D-Glucose 6-phosphate (R01786, EC 2.7.1.2). Catalysed by glucokinase: GCM10017557_14820, GCM10017557_17820, GCM10017557_37760, glkA (GCM10017557_60720), GCM10017557_74910. Alternatively: Polyphosphate + alpha-D-Glucose <=> Polyphosphate + alpha-D-Glucose 6-phosphate (R02189, EC 2.7.1.63). Catalysed by polyphosphate glucokinase: GCM10017557_28430.
2) alpha-D-Glucose 6-phosphate <=> D-Fructose 6-phosphate (R13199, EC 5.3.1.9). Catalysed by glucose-6-phosphate isomerase: pgi1 (GCM10017557_12710), pgi2 (GCM10017557_63060).
3) D-Fructose 6-phosphate => D-Fructose 1,6-bisphosphate. ATP + D-Fructose 6-phosphate <=> ADP + D-Fructose 1,6-bisphosphate (R00756, EC 2.7.1.11). Catalysed by ATP-dependent phosphofructokinase / diphosphate-dependent phosphofructokinase: pfkA2 (GCM10017557_24890), pfkA1 (GCM10017557_60790), pfkA3 (GCM10017557_71980).
4) D-Fructose 1,6-bisphosphate <=> Glycerone phosphate + D-Glyceraldehyde 3-phosphate (R01068, EC 4.1.2.13). Catalysed by fructose-bisphosphate aldolase, class II: GCM10017557_02030, fba (GCM10017557_44890).
5) Glycerone phosphate <=> D-Glyceraldehyde 3-phosphate. D-Glyceraldehyde 3-phosphate <=> Glycerone phosphate (R01015, EC 5.3.1.1). Catalysed by triosephosphate isomerase (TIM): GCM10017557_02960, tpiA (GCM10017557_63030).
6) D-Glyceraldehyde 3-phosphate <=> 3-Phospho-D-glyceroyl phosphate. D-Glyceraldehyde 3-phosphate + Orthophosphate + NAD+ <=> 3-Phospho-D-glyceroyl phosphate + NADH + H+ (R01061, EC 1.2.1.12). Catalysed by glyceraldehyde 3-phosphate dehydrogenase (phosphorylating): GCM10017557_02040, gap (GCM10017557_63010).
7) 3-Phospho-D-glyceroyl phosphate <=> 3-Phospho-D-glycerate. ATP + 3-Phospho-D-glycerate <=> ADP + 3-Phospho-D-glyceroyl phosphate (R01512, EC 2.7.2.3). Catalysed by phosphoglycerate kinase: pgk (GCM10017557_63020).
8) 3-Phospho-D-glycerate <=> 2-Phospho-D-glycerate. 2-Phospho-D-glycerate <=> 3-Phospho-D-glycerate (R01518, EC 5.4.2.11). Catalysed by 2,3-bisphosphoglycerate-dependent phosphoglycerate mutase: gpmA (GCM10017557_38410).
9) 2-Phospho-D-glycerate <=> Phosphoenolpyruvate. 2-Phospho-D-glycerate <=> Phosphoenolpyruvate + H2O (R00658, EC 4.2.1.11). Catalysed by enolase 1/2/3: eno1 (GCM10017557_32200).
10) Phosphoenolpyruvate => Pyruvate. ATP + Pyruvate <=> ADP + Phosphoenolpyruvate (R00200, EC 2.7.1.40). Catalysed by pyruvate kinase: GCM10017557_24920, GCM10017557_62080.

Reaction sequence 2:
1) Oxaloacetate => Phosphoenolpyruvate. GTP + Oxaloacetate <=> GDP + Phosphoenolpyruvate + CO2 (R00431, EC 4.1.1.32). Catalysed by phosphoenolpyruvate carboxykinase (GTP): pckG (GCM10017557_29080). Alternatively: ITP + Oxaloacetate <=> IDP + Phosphoenolpyruvate + CO2 (R00726, EC 4.1.1.32). Catalysed by phosphoenolpyruvate carboxykinase (GTP): pckG.
2) Phosphoenolpyruvate <=> 2-Phospho-D-glycerate. Reaction R00658 (eno1), as in step 9 of reaction sequence 1.
3) 2-Phospho-D-glycerate <=> 3-Phospho-D-glycerate. Reaction R01518 (gpmA), as in step 8 of reaction sequence 1.
4) 3-Phospho-D-glycerate <=> 3-Phospho-D-glyceroyl phosphate. Reaction R01512 (pgk), as in step 7 of reaction sequence 1.
5) 3-Phospho-D-glyceroyl phosphate <=> D-Glyceraldehyde 3-phosphate. Reaction R01061 (GCM10017557_02040, gap), as in step 6 of reaction sequence 1.
6) D-Glyceraldehyde 3-phosphate <=> Glycerone phosphate. Reaction R01015 (GCM10017557_02960, tpiA), as in step 5 of reaction sequence 1.
7) Glycerone phosphate + D-Glyceraldehyde 3-phosphate <=> D-Fructose 1,6-bisphosphate. Reaction R01068 (GCM10017557_02030, fba), as in step 4 of reaction sequence 1.
8) D-Fructose 1,6-bisphosphate => D-Fructose 6-phosphate. D-Fructose 1,6-bisphosphate + H2O <=> D-Fructose 6-phosphate + Orthophosphate (R00762, EC 3.1.3.11). Catalysed by fructose-1,6-bisphosphatase II: GCM10017557_28500.

Reaction sequence 3:
1) Pyruvate + Thiamin diphosphate => 2-(alpha-Hydroxyethyl)thiamine diphosphate. Pyruvate + Thiamin diphosphate <=> 2-(alpha-Hydroxyethyl)thiamine diphosphate + CO2 (R00014, EC 1.2.4.1). Catalysed by pyruvate dehydrogenase E1 component: GCM10017557_57710, GCM10017557_60190.
2) 2-(alpha-Hydroxyethyl)thiamine diphosphate + Enzyme N6-(lipoyl)lysine <=> [Dihydrolipoyllysine-residue acetyltransferase] S-acetyldihydrolipoyllysine + Thiamin diphosphate (R03270, EC 1.2.4.1). Catalysed by pyruvate dehydrogenase E1 component: GCM10017557_57710, GCM10017557_60190.
3) [Dihydrolipoyllysine-residue acetyltransferase] S-acetyldihydrolipoyllysine <=> Acetyl-CoA + Enzyme N6-(dihydrolipoyl)lysine. Acetyl-CoA + Enzyme N6-(dihydrolipoyl)lysine <=> CoA + [Dihydrolipoyllysine-residue acetyltransferase] S-acetyldihydrolipoyllysine (R02569, EC 2.3.1.12). Catalysed by pyruvate dehydrogenase E2 component (dihydrolipoyllysine-residue acetyltransferase): GCM10017557_60210.
  Alternative to steps 1-3: Pyruvate => Acetyl-CoA. Pyruvate + CoA + NAD+ <=> Acetyl-CoA + CO2 + NADH + H+ (R00209, EC 1.2.1.104). Catalysed by pyruvate dehydrogenase E1 component: GCM10017557_57710, GCM10017557_60190; dihydrolipoyl dehydrogenase: GCM10017557_60220; pyruvate dehydrogenase E2 component (dihydrolipoyllysine-residue acetyltransferase): GCM10017557_60210. Alternatively: 2 Reduced ferredoxin + Acetyl-CoA + CO2 + 2 H+ <=> 2 Oxidized ferredoxin + Pyruvate + CoA (R01196, EC 1.2.7.11). Catalysed by 2-oxoglutarate/2-oxoacid ferredoxin oxidoreductase subunit alpha: GCM10017557_48700; 2-oxoglutarate/2-oxoacid ferredoxin oxidoreductase subunit beta: GCM10017557_48690.
4) Enzyme N6-(dihydrolipoyl)lysine <=> Enzyme N6-(lipoyl)lysine. Enzyme N6-(dihydrolipoyl)lysine + NAD+ <=> Enzyme N6-(lipoyl)lysine + NADH + H+ (R07618, EC 1.8.1.4). Catalysed by dihydrolipoyl dehydrogenase: GCM10017557_60220.

Further reactions:
  alpha-D-Glucose <=> beta-D-Glucose (R01602, EC 5.1.3.3). Catalysed by aldose 1-epimerase: GCM10017557_44870, GCM10017557_57360.
  beta-D-Glucose => beta-D-Glucose 6-phosphate. ATP + beta-D-Glucose <=> ADP + beta-D-Glucose 6-phosphate (R01600, EC 2.7.1.2). Catalysed by glucokinase: GCM10017557_14820, GCM10017557_17820, GCM10017557_37760, glkA, GCM10017557_74910.
  beta-D-Glucose => beta-D-Glucose 6-phosphate. Polyphosphate + beta-D-Glucose <=> Polyphosphate + beta-D-Glucose 6-phosphate (R02187, EC 2.7.1.63). Catalysed by polyphosphate glucokinase: GCM10017557_28430.
  alpha-D-Glucose 6-phosphate <=> beta-D-Glucose 6-phosphate (R02739, EC 5.3.1.9). Catalysed by glucose-6-phosphate isomerase: pgi1, pgi2.
  alpha-D-Glucose 6-phosphate <=> beta-D-Fructose 6-phosphate (R02740, EC 5.3.1.9). Catalysed by glucose-6-phosphate isomerase: pgi1, pgi2.
  D-Fructose 6-phosphate <=> D-Fructose 1,6-bisphosphate. Diphosphate + D-Fructose 6-phosphate <=> Orthophosphate + D-Fructose 1,6-bisphosphate (R00764, EC 2.7.1.90). Catalysed by ATP-dependent phosphofructokinase / diphosphate-dependent phosphofructokinase: pfkA2, pfkA1, pfkA3.
  Pyruvate <=> Phosphoenolpyruvate. ATP + Pyruvate + Orthophosphate <=> AMP + Phosphoenolpyruvate + Diphosphate (R00206, EC 2.7.9.1). Catalysed by pyruvate, orthophosphate dikinase: GCM10017557_56500.
  Acetyl-CoA => Acetate. ATP + Acetate + CoA <=> ADP + Acetyl-CoA + Orthophosphate (R00229, EC 6.2.1.13). Catalysed by acetate---CoA ligase (ADP-forming): GCM10017557_36270.
  Acetate => Acetyl-CoA. ATP + Acetate + CoA <=> AMP + Diphosphate + Acetyl-CoA (R00235, EC 6.2.1.1). Catalysed by acetyl-CoA synthetase: GCM10017557_15740, acsA (GCM10017557_45490).
  Acetaldehyde <=> Acetate. Acetaldehyde + NAD+ + H2O <=> Acetate + NADH + H+ (R00710, EC 1.2.1.3). Catalysed by aldehyde dehydrogenase (NAD+): GCM10017557_00500, GCM10017557_29770, GCM10017557_46320, GCM10017557_58430, GCM10017557_65640.
  Acetaldehyde <=> Acetate. Acetaldehyde + NADP+ + H2O <=> Acetate + NADPH + H+ (R00711, EC 1.2.1.-). Catalysed by aldehyde dehydrogenase: GCM10017557_72770.
  Ethanol <=> Acetaldehyde. Ethanol + NADP+ <=> Acetaldehyde + NADPH + H+ (R00746, EC 1.1.1.2). Catalysed by alcohol dehydrogenase (NADP+): GCM10017557_29350.
  Ethanol <=> Acetaldehyde. Ethanol + NAD+ <=> Acetaldehyde + NADH + H+ (R00754, EC 1.1.1.1). Catalysed by S-(hydroxymethyl)glutathione dehydrogenase / alcohol dehydrogenase: GCM10017557_04050, GCM10017557_58620, GCM10017557_65650; alcohol dehydrogenase, propanol-preferring: GCM10017557_53780.
  D-Glucose 1-phosphate <=> alpha-D-Glucose 6-phosphate (R00959, EC 5.4.2.2). Catalysed by phosphoglucomutase: GCM10017557_80320.
  D-Glucose => alpha-D-Glucose 6-phosphate. Protein N(pi)-phospho-L-histidine + D-Glucose <=> Protein histidine + alpha-D-Glucose 6-phosphate (R02738, EC 2.7.1.199). Catalysed by sugar PTS system EIIA component: GCM10017557_69420.
  Salicin => Salicin 6-phosphate. Protein N(pi)-phospho-L-histidine + Salicin <=> Protein histidine + Salicin 6-phosphate (R04394, EC 2.7.1.-). Catalysed by sugar PTS system EIIA component: GCM10017557_69420.
  Salicin 6-phosphate => beta-D-Glucose 6-phosphate. Salicin 6-phosphate + H2O <=> Salicyl alcohol + beta-D-Glucose 6-phosphate (R05134, EC 3.2.1.86). Catalysed by 6-phospho-beta-glucosidase: GCM10017557_12560, GCM10017557_54580.
  Arbutin => Arbutin 6-phosphate. Protein N(pi)-phospho-L-histidine + Arbutin <=> Protein histidine + Arbutin 6-phosphate (R05132, EC 2.7.1.-). Catalysed by sugar PTS system EIIA component: GCM10017557_69420.
  Arbutin 6-phosphate => beta-D-Glucose 6-phosphate. Arbutin 6-phosphate + H2O <=> Hydroquinone + beta-D-Glucose 6-phosphate (R05133, EC 3.2.1.86). Catalysed by 6-phospho-beta-glucosidase: GCM10017557_12560, GCM10017557_54580.
  Ethanol <=> Acetaldehyde. Ethanol + 2 Ferricytochrome c <=> 2 Ferrocytochrome c + Acetaldehyde + 2 H+ (R05198, EC 1.1.2.8). Catalysed by alcohol dehydrogenase (cytochrome c): GCM10017557_13060.

Compounds on the reference map, across all species:
Pyruvate; Acetyl-CoA; D-Glucose; Acetate; Oxaloacetate; Thiamin diphosphate; Phosphoenolpyruvate; Acetaldehyde; D-Fructose 6-phosphate; D-Glucose 1-phosphate; Glycerone phosphate; D-Glyceraldehyde 3-phosphate; (S)-Lactate; 3-Phospho-D-glycerate; beta-D-Glucose; 3-Phospho-D-glyceroyl phosphate; alpha-D-Glucose; D-Fructose 1,6-bisphosphate; Ethanol; 2-Phospho-D-glycerate; alpha-D-Glucose 6-phosphate; 2,3-Bisphospho-D-glycerate; beta-D-Glucose 6-phosphate; Salicin; 2-(alpha-Hydroxyethyl)thiamine diphosphate; Arbutin; Arbutin 6-phosphate; Salicin 6-phosphate; Enzyme N6-(lipoyl)lysine; Enzyme N6-(dihydrolipoyl)lysine; [Dihydrolipoyllysine-residue acetyltransferase] S-acetyldihydrolipoyllysine

This pathway is Glycolysis / Gluconeogenesis - Streptomyces aurantiacus.
KEGG pathway sgm00010
Class: Metabolism > Carbohydrate metabolism

Glycolysis is the process of converting glucose into pyruvate and generating small amounts of ATP (energy) and NADH (reducing power). It is a central pathway that produces important precursor metabolites: six-carbon compounds of glucose-6P and fructose-6P and three-carbon compounds of glycerone-P, glyceraldehyde-3P, glycerate-3P, phosphoenolpyruvate, and pyruvate. Acetyl-CoA, another important precursor metabolite, is produced by oxidative decarboxylation of pyruvate. When the enzyme genes of this pathway are examined in completely sequenced genomes, the reaction steps of three-carbon compounds from glycerone-P to pyruvate form a conserved core module, which is found in almost all organisms and which sometimes contains operon structures in bacterial genomes. Gluconeogenesis is a synthesis pathway of glucose from noncarbohydrate precursors. It is essentially a reversal of glycolysis with minor variations of alternative paths.

Modules complete in this genome:
  Glycolysis, core module involving three-carbon compounds (M00002)
  Gluconeogenesis, oxaloacetate => fructose-6P (M00003)
  Glycolysis (Embden-Meyerhof pathway), glucose => pyruvate (M00001)
  Pyruvate oxidation, pyruvate => acetyl-CoA (M00307)

Related pathways:
  Citrate cycle (TCA cycle); Pentose phosphate pathway; Starch and sucrose metabolism; Pyruvate metabolism; Propanoate metabolism; Carbon fixation by Calvin cycle
